Organism: Marchantia polymorpha
Source: MapMan bin assignment (PLAZA 5.0)

Genes assigned to this bin (1):
- Mapoly0052s0033

MapMan bin: Amino acid metabolism > biosynthesis > glutamate family > histidine > ribose-phosphate diphosphokinase
Identifier: 4.1.1.2.1
Parent bin: Amino acid metabolism > biosynthesis > glutamate family > histidine
